Organism: Davidia involucrata
Source: MapMan bin assignment (PLAZA 5.0)

Component (4):
Dinv16381, Dinv14946, Dinv20210, Dinv21493

MapMan bin: DNA damage response > homologous recombination repair (HR) > BRCA1-BARD1 DNA-damage response heterodimer
Identifier: 14.3.1
Parent bin: DNA damage response > homologous recombination repair (HR)
Child terms with annotated genes: DNA damage response > homologous recombination repair (HR) > BRCA1-BARD1 DNA-damage response heterodimer > component BRCA1/BARD1 (4)
